XMP biosynthesis via de novo pathway in Neolewinella marina

Class: Purine metabolism. Proteins placed by automatic annotation (unreviewed entries).

Sub-pathway: XMP from IMP
Step 1 of 1: IMP dehydrogenase (EC 1.1.1.205). Genes: guaB (CGL56_03945, A0A2G0CJV0)
  IMP + NAD(+) + H2O = XMP + NADH + H(+) [RHEA:11708]
